Regulon: evm.TU.supercontig_131.88 targets
Species: Carica papaya
Database: PlantRegMap
Method: promoter scan with the factor's binding motif, no further support

Genes with the motif in their promoter (250):
evm.TU.supercontig_19.109, evm.TU.supercontig_64.2, evm.TU.supercontig_107.53, evm.TU.supercontig_81.148, evm.TU.supercontig_48.213, evm.TU.contig_33086, evm.TU.supercontig_81.149, evm.TU.contig_34573, evm.TU.supercontig_27.198, evm.TU.supercontig_96.33, evm.TU.supercontig_9.334, evm.TU.supercontig_20.9, evm.TU.supercontig_77.44, evm.TU.supercontig_112.96, evm.TU.supercontig_1427.1, evm.TU.supercontig_71.35, evm.TU.supercontig_4.3, evm.TU.supercontig_34.98, gevm.TU.contig_33360.2, evm.TU.supercontig_4.126, evm.TU.supercontig_3.254, evm.TU.supercontig_48.53, evm.TU.supercontig_216.9, evm.TU.supercontig_6.385, evm.TU.supercontig_3.366,
evm.TU.supercontig_65.107, evm.TU.supercontig_31.56, evm.TU.supercontig_1.378, evm.TU.supercontig_250.9, evm.TU.supercontig_59.6, evm.TU.supercontig_284.10, evm.TU.supercontig_33.164, evm.TU.supercontig_53.87, evm.TU.supercontig_0.62, evm.TU.supercontig_90.42, evm.TU.supercontig_113.19, evm.TU.contig_39829, evm.TU.supercontig_8.133, evm.TU.supercontig_44.52, evm.TU.supercontig_11.99, evm.TU.supercontig_3060.1, evm.TU.supercontig_53.127, evm.TU.supercontig_8.29, evm.TU.supercontig_96.35, evm.TU.supercontig_114.23, evm.TU.supercontig_40.45, evm.TU.contig_39085, evm.TU.supercontig_46.70, evm.TU.supercontig_101.19, evm.TU.supercontig_34.137,
evm.TU.supercontig_30.16, evm.TU.supercontig_141.3, evm.TU.supercontig_114.32, evm.TU.supercontig_89.32, evm.TU.supercontig_1.380, evm.TU.supercontig_139.63, evm.TU.supercontig_58.21, evm.TU.supercontig_373.2, evm.TU.supercontig_53.2, evm.TU.supercontig_37.114, evm.TU.supercontig_126.49, evm.TU.supercontig_59.12, evm.TU.supercontig_110.39, evm.TU.supercontig_3.501, evm.TU.contig_36927, evm.TU.supercontig_3.304, evm.TU.supercontig_42.10, evm.TU.supercontig_48.52, evm.TU.supercontig_139.4, evm.TU.supercontig_87.111, evm.TU.supercontig_131.83, evm.TU.supercontig_142.7, evm.TU.supercontig_282.2, evm.TU.supercontig_110.23, evm.TU.contig_30763,
evm.TU.supercontig_46.5, evm.TU.supercontig_148.26, evm.TU.supercontig_12.16, evm.TU.supercontig_128.61, evm.TU.supercontig_17.164, evm.TU.contig_46017, evm.TU.supercontig_13.158, evm.TU.supercontig_43.61, evm.TU.supercontig_71.32, evm.TU.supercontig_92.73, evm.TU.supercontig_547.1, evm.TU.supercontig_10.252, evm.TU.supercontig_1.120, evm.TU.supercontig_129.6, evm.TU.supercontig_116.22, evm.TU.supercontig_3.77, evm.TU.supercontig_87.46, evm.TU.supercontig_27.2, evm.TU.supercontig_36.150, evm.TU.supercontig_98.26, evm.TU.supercontig_20.73, evm.TU.supercontig_222.18, evm.TU.supercontig_19.52, evm.TU.supercontig_1.212, evm.TU.supercontig_46.95,
evm.TU.supercontig_12.77, evm.TU.supercontig_8.28, evm.TU.supercontig_3.156, evm.TU.supercontig_7.145, evm.TU.supercontig_123.15, evm.TU.supercontig_17.65, evm.TU.supercontig_82.22, evm.TU.supercontig_164.8, evm.TU.supercontig_20.217, evm.TU.supercontig_6.395, evm.TU.supercontig_5.350, evm.TU.supercontig_3.255, gevm.TU.contig_35581.1, evm.TU.supercontig_146.68, evm.TU.supercontig_9.3, evm.TU.supercontig_18.53, evm.TU.contig_38931, evm.TU.supercontig_3.43, evm.TU.supercontig_162.38, evm.TU.supercontig_190.32, evm.TU.supercontig_73.33, evm.TU.supercontig_0.159, evm.TU.supercontig_46.74, evm.TU.supercontig_3064.2, evm.TU.supercontig_129.4,
evm.TU.supercontig_27.190, evm.TU.supercontig_41.45, evm.TU.contig_32339, evm.TU.supercontig_10.255, evm.TU.supercontig_21.172, evm.TU.supercontig_8.134, evm.TU.supercontig_118.21, evm.TU.supercontig_791.1, evm.TU.supercontig_7.173, evm.TU.supercontig_0.122, evm.TU.supercontig_2.65, evm.TU.supercontig_14.28, evm.TU.supercontig_62.122, evm.TU.supercontig_101.49, evm.TU.supercontig_1.24, evm.TU.supercontig_97.52, evm.TU.supercontig_6.358, evm.TU.supercontig_198.27, evm.TU.supercontig_263.23, evm.TU.contig_43902, evm.TU.supercontig_74.72, evm.TU.supercontig_64.39, evm.TU.supercontig_104.62, evm.TU.supercontig_123.17, evm.TU.supercontig_2981.1,
evm.TU.supercontig_131.36, evm.TU.supercontig_55.68, evm.TU.supercontig_13.237, evm.TU.supercontig_1110.1, evm.TU.supercontig_1.181, evm.TU.supercontig_51.89, evm.TU.supercontig_71.33, evm.TU.supercontig_54.7, evm.TU.contig_28808, evm.TU.supercontig_10.56, evm.TU.supercontig_12.94, evm.TU.contig_35370, evm.TU.supercontig_29.131, evm.TU.supercontig_119.4, evm.TU.supercontig_75.76, evm.TU.supercontig_84.93, evm.TU.supercontig_139.58, evm.TU.supercontig_19.249, evm.TU.supercontig_43.125, evm.TU.supercontig_60.11, evm.TU.supercontig_4219.1, evm.TU.supercontig_20.3, evm.TU.supercontig_106.61, evm.TU.supercontig_141.10, evm.TU.supercontig_31.102,
evm.TU.supercontig_64.122, evm.TU.supercontig_7.18, evm.TU.supercontig_95.40, evm.TU.supercontig_107.52, evm.TU.contig_34455, evm.TU.supercontig_75.62, evm.TU.supercontig_66.25, evm.TU.supercontig_1802.2, evm.TU.contig_35461, evm.TU.supercontig_126.15, evm.TU.supercontig_97.101, evm.TU.supercontig_84.26, evm.TU.supercontig_19.250, evm.TU.supercontig_92.61, evm.TU.supercontig_99.47, evm.TU.supercontig_12.45, evm.TU.supercontig_19.87, evm.TU.supercontig_20.221, evm.TU.supercontig_0.93, evm.TU.supercontig_168.15, evm.TU.supercontig_107.1, evm.TU.supercontig_248.3, evm.TU.supercontig_48.216, evm.TU.supercontig_28.81, evm.TU.contig_32795,
evm.TU.supercontig_300.4, evm.TU.supercontig_2226.1, evm.TU.supercontig_5.133, evm.TU.supercontig_19.177, evm.TU.supercontig_18.254, evm.TU.supercontig_202.1, evm.TU.supercontig_277.10, evm.TU.supercontig_63.4, evm.TU.supercontig_118.16, evm.TU.supercontig_44.136, evm.TU.supercontig_60.29, evm.TU.supercontig_898.4, evm.TU.supercontig_41.55, evm.TU.supercontig_119.63, evm.TU.supercontig_213.13, evm.TU.supercontig_19.121, evm.TU.supercontig_34.211, evm.TU.supercontig_48.131, evm.TU.supercontig_49.152, evm.TU.contig_33769, evm.TU.supercontig_5.88, gevm.TU.contig_29023.2, evm.TU.supercontig_43.86, evm.TU.supercontig_34.26, evm.TU.supercontig_2754.1,
evm.TU.supercontig_47.77, evm.TU.contig_32310, evm.TU.supercontig_18.57, evm.TU.supercontig_37.171, evm.TU.supercontig_201.8, evm.TU.supercontig_107.2, evm.TU.supercontig_567.1, evm.TU.supercontig_91.61, evm.TU.supercontig_142.50, evm.TU.supercontig_9.13, evm.TU.supercontig_166.7, evm.TU.supercontig_148.27, evm.TU.supercontig_32.8, evm.TU.supercontig_807.4, evm.TU.supercontig_55.59, evm.TU.supercontig_192.15, evm.TU.supercontig_14.101, evm.TU.supercontig_62.6, evm.TU.supercontig_83.45, evm.TU.supercontig_19.119, evm.TU.supercontig_7.249, evm.TU.supercontig_45.7, evm.TU.supercontig_2.309, evm.TU.supercontig_67.84, evm.TU.supercontig_12.198
